Organism: Geodermatophilus pulveris. Proteins placed by automatic annotation (unreviewed entries).

Sub-pathway: L-tryptophan from chorismate
Step 1 of 5: anthranilate synthase (EC 4.1.3.27). Genes: trpE (SAMN06893096_104299, A0A239ETE5)
  chorismate + L-glutamine = anthranilate + pyruvate + L-glutamate + H(+) [RHEA:21732]
Step 2 of 5: anthranilate phosphoribosyltransferase (EC 2.4.2.18). Genes: trpD (SAMN06893096_104184, A0A239EN76)
  N-(5-phospho-beta-D-ribosyl)anthranilate + diphosphate = 5-phospho-alpha-D-ribose 1-diphosphate + anthranilate [RHEA:11768]
Step 4 of 5: indole-3-glycerol-phosphate synthase (EC 4.1.1.48). Genes: trpC (SAMN06893096_104301, A0A239EW14)
  1-(2-carboxyphenylamino)-1-deoxy-D-ribulose 5-phosphate + H(+) = (1S,2R)-1-C-(indol-3-yl)glycerol 3-phosphate + CO2 + H2O [RHEA:23476]
Step 5 of 5: tryptophan synthase (EC 4.2.1.20). Genes: trpB (SAMN06893096_104302, A0A239EU44), trpA (SAMN06893096_104303, A0A239EW70)
  (1S,2R)-1-C-(indol-3-yl)glycerol 3-phosphate + L-serine = D-glyceraldehyde 3-phosphate + L-tryptophan + H2O [RHEA:10532]

Pathway: L-tryptophan biosynthesis (amino-acid biosynthesis) in Geodermatophilus pulveris.
